A KEGG organism pathway
Organism: Bradyrhizobium icense (Prokaryotes > Bacteria > Alphaproteobacteria > Bradyrhizobium)
Derived from the reference map by orthology, which does not show that the pathway is active here.

Reaction sequence 1 (genes listed for only part of it):
Step 1: D-Erythrose 4-phosphate <=> 4-Phospho-D-erythronate. Reaction R01825. No gene is listed for this step.
Step 2: 4-Phospho-D-erythronate <=> 2-Oxo-3-hydroxy-4-phosphobutanoate. Reaction R04210. No gene is listed for this step.
Step 3: 2-Oxo-3-hydroxy-4-phosphobutanoate <=> O-Phospho-4-hydroxy-L-threonine. O-Phospho-4-hydroxy-L-threonine + 2-Oxoglutarate <=> 2-Oxo-3-hydroxy-4-phosphobutanoate + L-Glutamate (R05085, EC 2.6.1.52). Catalysed by phosphoserine aminotransferase: LMTR13_32740.
Step 4: O-Phospho-4-hydroxy-L-threonine => 2-Amino-3-oxo-4-phosphonooxybutyrate. O-Phospho-4-hydroxy-L-threonine + NAD+ <=> 2-Amino-3-oxo-4-phosphonooxybutyrate + NADH + H+ (R05681, EC 1.1.1.262). Catalysed by 4-hydroxythreonine-4-phosphate dehydrogenase: LMTR13_22540.
Step 5: 2-Amino-3-oxo-4-phosphonooxybutyrate => 3-Amino-2-oxopropyl phosphate. 2-Amino-3-oxo-4-phosphonooxybutyrate <=> 3-Amino-2-oxopropyl phosphate + CO2 (R07406, EC 1.1.1.262). Catalysed by 4-hydroxythreonine-4-phosphate dehydrogenase: LMTR13_22540.
Step 6: 3-Amino-2-oxopropyl phosphate => Pyridoxine phosphate. 3-Amino-2-oxopropyl phosphate + 1-Deoxy-D-xylulose 5-phosphate <=> Pyridoxine phosphate + Orthophosphate + 2 H2O (R05838, EC 2.6.99.2). Catalysed by pyridoxine 5-phosphate synthase: LMTR13_18095.
Step 7: Pyridoxine phosphate => Pyridoxal phosphate. Pyridoxine phosphate + Oxygen <=> Hydrogen peroxide + Pyridoxal phosphate (R00278, EC 1.4.3.5). Catalysed by pyridoxamine 5'-phosphate oxidase: LMTR13_30445.

Further reactions:
  O-Phospho-4-hydroxy-L-threonine => 4-Hydroxy-L-threonine. O-Phospho-4-hydroxy-L-threonine + H2O <=> 4-Hydroxy-L-threonine + Orthophosphate (R05086, EC 4.2.3.1). Catalysed by threonine synthase: LMTR13_02935, LMTR13_19305.
  Pyridoxine <=> Pyridoxal. Pyridoxine + NADP+ <=> Pyridoxal + NADPH + H+ (R01708, EC 1.1.1.65). Catalysed by pyridoxine 4-dehydrogenase: LMTR13_05025.
  Pyridoxal => Pyridoxal phosphate. ATP + Pyridoxal <=> ADP + Pyridoxal phosphate (R00174, EC 2.7.1.35). Catalysed by pyridoxine kinase: LMTR13_21890.
  Pyridoxine <=> Pyridoxal. Pyridoxine + Oxygen <=> Pyridoxal + Hydrogen peroxide (R01711, EC 1.4.3.5). Catalysed by pyridoxamine 5'-phosphate oxidase: LMTR13_30445.
  Pyridoxine => Pyridoxine phosphate. ATP + Pyridoxine <=> ADP + Pyridoxine phosphate (R01909, EC 2.7.1.35). Catalysed by pyridoxine kinase: LMTR13_21890.
  Pyridoxamine phosphate => Pyridoxal phosphate. Pyridoxamine phosphate + H2O + Oxygen <=> Pyridoxal phosphate + Ammonia + Hydrogen peroxide (R00277, EC 1.4.3.5). Catalysed by pyridoxamine 5'-phosphate oxidase: LMTR13_30445.
  Pyridoxamine <=> Pyridoxal. Pyridoxamine + H2O + Oxygen <=> Pyridoxal + Ammonia + Hydrogen peroxide (R01710, EC 1.4.3.5). Catalysed by pyridoxamine 5'-phosphate oxidase: LMTR13_30445.
  Pyridoxamine => Pyridoxamine phosphate. ATP + Pyridoxamine <=> ADP + Pyridoxamine phosphate (R02493, EC 2.7.1.35). Catalysed by pyridoxine kinase: LMTR13_21890.

Name of this pathway: Vitamin B6 metabolism - Bradyrhizobium icense
KEGG pathway bic00750
Class: Metabolism > Metabolism of cofactors and vitamins
